Pathway: Nicotinate and nicotinamide metabolism - Meyerozyma guilliermondii
KEGG pathway pgu00760
Organism: Meyerozyma guilliermondii (Eukaryotes > Fungi > Ascomycetes > Pichiomycetes)
Projected from a reference pathway through KEGG orthologs, so not all of it need apply to this organism.
Class: Metabolism > Metabolism of cofactors and vitamins

NAD biosynthesis, aspartate => quinolinate => NAD (module M00115, partly present)
(1) L-Aspartate => Iminoaspartate. Reaction R00481 or R07410 or R07407. No gene is listed for this step.
(2) Iminoaspartate => Quinolinate. Reaction R04292. No gene is listed for this step.
(3) Quinolinate => Nicotinate D-ribonucleotide. Nicotinate D-ribonucleotide + Diphosphate + CO2 <=> Quinolinate + 5-Phospho-alpha-D-ribose 1-diphosphate (R03348, EC 2.4.2.19). Catalysed by nicotinate-nucleotide pyrophosphorylase (carboxylating): PGUG_03129.
(4) Nicotinate D-ribonucleotide <=> Deamino-NAD+. ATP + Nicotinate D-ribonucleotide <=> Diphosphate + Deamino-NAD+ (R03005, EC 2.7.7.1, 2.7.7.18). Catalysed by nicotinamide mononucleotide adenylyltransferase: PGUG_01146; nicotinamide-nucleotide adenylyltransferase: PGUG_03186.
(5) Deamino-NAD+ => NAD+. ATP + Deamino-NAD+ + L-Glutamine + H2O <=> AMP + Diphosphate + NAD+ + L-Glutamate (R00257, EC 6.3.5.1). Catalysed by NAD+ synthase (glutamine-hydrolysing): PGUG_04938.

Further reactions
- Succinate semialdehyde => Succinate. Succinate semialdehyde + NAD+ + H2O <=> Succinate + NADH + H+ (R00713, EC 1.2.1.16). Catalysed by succinate-semialdehyde dehydrogenase / glutarate-semialdehyde dehydrogenase: PGUG_01688.
- Succinate semialdehyde => Succinate. Succinate semialdehyde + NADP+ + H2O <=> Succinate + NADPH + H+ (R00714, EC 1.2.1.16, 1.2.1.79). Catalysed by succinate-semialdehyde dehydrogenase / glutarate-semialdehyde dehydrogenase: PGUG_01688.
- Nicotinate D-ribonucleotide <=> Nicotinate. Nicotinate D-ribonucleotide + Diphosphate + ADP + Orthophosphate <=> Nicotinate + 5-Phospho-alpha-D-ribose 1-diphosphate + ATP + H2O + H+ (R01724, EC 6.3.4.21). Catalysed by nicotinate phosphoribosyltransferase: PGUG_04068.
- Nicotinate D-ribonucleotide => Nicotinate D-ribonucleoside. Nicotinate D-ribonucleotide + H2O <=> Nicotinate D-ribonucleoside + Orthophosphate (R03346, EC 3.1.3.5, 3.1.3.-). Catalysed by 5'/3'-nucleotidase: PGUG_01120, PGUG_03090; IMP and pyridine-specific 5'-nucleotidase: PGUG_02836; pyrimidine and pyridine-specific 5'-nucleotidase: PGUG_03061.
- Nicotinate D-ribonucleoside <=> Nicotinate. Nicotinate D-ribonucleoside + Orthophosphate <=> Nicotinate + alpha-D-Ribose 1-phosphate + H+ (R02295, EC 2.4.2.1). Catalysed by purine-nucleoside phosphorylase: PGUG_02689.
- Nicotinate D-ribonucleoside => Nicotinate D-ribonucleotide. Nicotinate D-ribonucleotide + ADP <=> Nicotinate D-ribonucleoside + ATP (R03347, EC 2.7.1.173). Catalysed by nicotinamide/nicotinate riboside kinase: PGUG_00337.
- Nicotinate D-ribonucleoside => Nicotinate. Nicotinate D-ribonucleoside + H2O <=> Nicotinate + D-Ribose (R10046, EC 3.2.2.3). Catalysed by uridine nucleosidase: PGUG_03738.
- Deamino-NAD+ => Nicotinate D-ribonucleotide. Deamino-NAD+ + H2O <=> AMP + Nicotinate D-ribonucleotide (R03004, EC 3.6.1.22). Catalysed by NAD+ diphosphatase: PGUG_05768.
- Nicotinamide => Nicotinate. Nicotinamide + H2O <=> Nicotinate + Ammonia (R01268, EC 3.5.1.19). Catalysed by nicotinamidase: PGUG_05623.
- NAD+ => Nicotinamide D-ribonucleotide. NAD+ + H2O <=> AMP + Nicotinamide D-ribonucleotide (R00103, EC 3.6.1.22). Catalysed by NAD+ diphosphatase: PGUG_05768.
- Nicotinamide D-ribonucleotide <=> NAD+. ATP + Nicotinamide D-ribonucleotide <=> Diphosphate + NAD+ (R00137, EC 2.7.7.1, 2.7.7.18). Catalysed by nicotinamide mononucleotide adenylyltransferase: PGUG_01146; nicotinamide-nucleotide adenylyltransferase: PGUG_03186.
- NAD+ => NADP+. ATP + NAD+ <=> ADP + NADP+ (R00104, EC 2.7.1.23). Catalysed by NAD+ kinase: PGUG_05620.
- NAD+ => Nicotinamide. NAD+ + Histone N6-acetyl-L-lysine + H2O <=> Nicotinamide + Histone-L-lysine + O-Acetyl-ADP-ribose + H+ (R10633, EC 2.3.1.286). Catalysed by NAD-dependent protein deacetylase SIR2: PGUG_01441, PGUG_03325, PGUG_00838, PGUG_04958; NAD-dependent protein deacetylase sirtuin 5: PGUG_01178.
- NAD+ => Nicotinamide. NAD+ + Protein N6-acetyl-L-lysine + H2O <=> Nicotinamide + Protein lysine + O-Acetyl-ADP-ribose + H+ (R10634, EC 2.3.1.286). Catalysed by NAD-dependent protein deacetylase SIR2: PGUG_01441, PGUG_03325, PGUG_00838, PGUG_04958; NAD-dependent protein deacetylase sirtuin 5: PGUG_01178.
- Nicotinamide D-ribonucleotide => Nicotinamide-beta-riboside. Nicotinamide D-ribonucleotide + H2O <=> Nicotinamide-beta-riboside + Orthophosphate (R02323, EC 3.1.3.5, 3.1.3.-). Catalysed by 5'/3'-nucleotidase: PGUG_01120, PGUG_03090; IMP and pyridine-specific 5'-nucleotidase: PGUG_02836; pyrimidine and pyridine-specific 5'-nucleotidase: PGUG_03061.
- Nicotinamide-beta-riboside => Nicotinamide. Nicotinamide-beta-riboside + H2O <=> Nicotinamide + D-Ribose (R01273, EC 3.2.2.3). Catalysed by uridine nucleosidase: PGUG_03738.
- Nicotinamide-beta-riboside <=> Nicotinamide. Nicotinamide-beta-riboside + Orthophosphate <=> Nicotinamide + alpha-D-Ribose 1-phosphate (R02294, EC 2.4.2.1). Catalysed by purine-nucleoside phosphorylase: PGUG_02689.
- Nicotinamide-beta-riboside => Nicotinamide D-ribonucleotide. ATP + Nicotinamide-beta-riboside <=> ADP + Nicotinamide D-ribonucleotide (R02324, EC 2.7.1.22). Catalysed by nicotinamide/nicotinate riboside kinase: PGUG_00337.

Modules complete in this genome
- NAD biosynthesis, tryptophan => quinolinate => NAD (M00912)
